Organism: Rhynchophorus ferrugineus. Proteins placed by automatic annotation (unreviewed entries).

Member: adrenodoxin-NADP(+) reductase (EC 1.18.1.6). Genes: GWI33_013902 (A0A834M7D4)
  2 reduced [adrenodoxin] + NADP(+) + H(+) = 2 oxidized [adrenodoxin] + NADPH [RHEA:42312]

Pathway: cholesterol metabolism (steroid metabolism) in Rhynchophorus ferrugineus.
